Lysine biosynthesis in Chloracidobacterium thermophilum B

Genome GCF_000226295.1 (Acidobacteriota); 7 of 12 orthologous groups present.

- MetL1, Aspartate kinase (COG0527; EC 2.7.2.4): CABTHER_RS09035 (WP_014100325.1, 469 aa), CABTHER_RS11460 (WP_212770412.1, 466 aa)
- Asd, Aspartate-semialdehyde dehydrogenase (COG0136; EC 1.2.1.11): CABTHER_RS08160 (WP_014100148.1, 350 aa)
- AbgB, N-acetyldiaminopimelate deacetylase (COG1473; EC 3.5.1.47): CABTHER_RS04575 (WP_014099421.1, 467 aa), CABTHER_RS11580 (WP_014100836.1, 418 aa)
- DapF, Diaminopimelate epimerase (COG0253; EC 5.1.1.7): CABTHER_RS01715 (WP_014098847.1, 296 aa)
- LysA, Diaminopimelate decarboxylase (COG0019; EC 4.1.1.20): CABTHER_RS05610 (WP_014099632.1, 399 aa)
- ARO8, 2-aminoadipate aminotransferase (COG1167; EC 2.6.1.39): CABTHER_RS09795 (WP_014100481.1, 512 aa)
- LysX, LysW-2-aminoadipate ligase (COG0189; EC 6.3.2.43): CABTHER_RS08885 (WP_014100295.1, 317 aa)
Not found in this genome: DapA (COG0329), DapB (COG0289), DapD (COG2171), Lys2b (COG3320), Saccharopine reductase (COG1748)
